# RNA biosynthesis > transcriptional regulation > AHL transcription factor superfamily > clade-B transcription factor (AHL)

Organism: Cucumis sativus L.
Source: MapMan bin assignment (PLAZA 5.0)

Genes assigned to this bin (13):
CsaV3_3G009660, CsaV3_UNG166240, CsaV3_3G001800, CsaV3_5G003650, CsaV3_5G002880, CsaV3_3G049230, CsaV3_5G014040, CsaV3_4G037640, CsaV3_6G000460, CsaV3_5G005390, CsaV3_6G035920, CsaV3_2G003780, CsaV3_3G016340

Identifier: 15.5.8.2
Parent bin: RNA biosynthesis > transcriptional regulation > AHL transcription factor superfamily
